Pathway: Benzoate degradation - Pseudofrankia inefficax
KEGG pathway fri00362
Organism: Pseudofrankia inefficax (Prokaryotes > Bacteria > Actinomycetota > Pseudofrankia)
Genes are placed on KEGG's reference pathway by orthology. The organism may not use every step.
Class: Metabolism > Xenobiotics biodegradation and metabolism

[Reactions]
* 2-Hydroxycyclohexane-1-carbonyl-CoA => 2-Oxocyclohexane-1-carbonyl-CoA. 2-Hydroxycyclohexane-1-carbonyl-CoA + NAD+ <=> 2-Oxocyclohexane-1-carbonyl-CoA + NADH + H+ (R05582, EC 1.1.1.-). Catalysed by 2-hydroxycyclohexanecarboxyl-CoA dehydrogenase: FraEuI1c_1393, FraEuI1c_1462, FraEuI1c_4363, FraEuI1c_4420, FraEuI1c_2760, FraEuI1c_4090, FraEuI1c_5525, FraEuI1c_5957, FraEuI1c_6007, FraEuI1c_5361, FraEuI1c_7024, FraEuI1c_7068.
* 2-Oxo-2,3-dihydrofuran-5-acetate => 3-Oxoadipate. 2-Oxo-2,3-dihydrofuran-5-acetate + H2O <=> 3-Oxoadipate (R02991, EC 3.1.1.24). Catalysed by 3-oxoadipate enol-lactonase: FraEuI1c_2561, FraEuI1c_5775, FraEuI1c_6915.
* Catechol => 2-Hydroxymuconate semialdehyde. Catechol + Oxygen <=> 2-Hydroxymuconate semialdehyde (R00816, EC 1.13.11.2). Catalysed by catechol 2,3-dioxygenase: FraEuI1c_6011.
* 2-Hydroxy-2,4-pentadienoate => 4-Hydroxy-2-oxopentanoate. 2-Hydroxy-2,4-pentadienoate + H2O <=> 4-Hydroxy-2-oxopentanoate (R02601, EC 4.2.1.80). Catalysed by 2-keto-4-pentenoate hydratase: FraEuI1c_4106, FraEuI1c_5355.
* 4-Hydroxy-2-oxopentanoate => Acetaldehyde + Pyruvate. Acetaldehyde + Pyruvate <=> 4-Hydroxy-2-oxopentanoate (R00750, EC 4.1.3.39). Catalysed by 4-hydroxy 2-oxovalerate aldolase: FraEuI1c_4108, FraEuI1c_5353.
* Acetaldehyde <=> Acetyl-CoA. Acetaldehyde + CoA + NAD+ <=> Acetyl-CoA + NADH + H+ (R00228, EC 1.2.1.10). Catalysed by acetaldehyde dehydrogenase: FraEuI1c_4107, FraEuI1c_5354.
* 2-Hydroxymuconate semialdehyde => 2-Hydroxymuconate. 2-Hydroxymuconate semialdehyde + NAD+ + H2O <=> 2-Hydroxymuconate + NADH + H+ (R02762, EC 1.2.1.85). Catalysed by aminomuconate-semialdehyde/2-hydroxymuconate-6-semialdehyde dehydrogenase: FraEuI1c_1246.
* gamma-Oxalocrotonate => 2-Hydroxy-2,4-pentadienoate. gamma-Oxalocrotonate <=> 2-Hydroxy-2,4-pentadienoate + CO2 (R02602, EC 4.1.1.77). Catalysed by 2-oxo-3-hexenedioate decarboxylase: FraEuI1c_1245.
* 3-Oxoadipyl-CoA => Succinyl-CoA + Acetyl-CoA. Succinyl-CoA + Acetyl-CoA <=> CoA + 3-Oxoadipyl-CoA (R00829, EC 2.3.1.16). Catalysed by acetyl-CoA acyltransferase: FraEuI1c_2487, FraEuI1c_2284, FraEuI1c_2788, FraEuI1c_4202, FraEuI1c_4549, FraEuI1c_5441, FraEuI1c_3234, FraEuI1c_3802, FraEuI1c_5285, FraEuI1c_5434.
* 3,4-Dihydroxybenzoate => 3-Carboxy-cis,cis-muconate. 3,4-Dihydroxybenzoate + Oxygen <=> 3-Carboxy-cis,cis-muconate (R01631, EC 1.13.11.3). Catalysed by protocatechuate 3,4-dioxygenase, alpha subunit: FraEuI1c_2563; protocatechuate 3,4-dioxygenase, beta subunit: FraEuI1c_2564.
* 3-Carboxy-cis,cis-muconate => 2-Carboxy-2,5-dihydro-5-oxofuran-2-acetate. 2-Carboxy-2,5-dihydro-5-oxofuran-2-acetate <=> 3-Carboxy-cis,cis-muconate (R03307, EC 5.5.1.2). Catalysed by 3-carboxy-cis,cis-muconate cycloisomerase: FraEuI1c_2562.
* 2-Carboxy-2,5-dihydro-5-oxofuran-2-acetate <=> 2-Oxo-2,3-dihydrofuran-5-acetate. 2-Carboxy-2,5-dihydro-5-oxofuran-2-acetate <=> 2-Oxo-2,3-dihydrofuran-5-acetate + CO2 (R03470, EC 4.1.1.44). Catalysed by 4-carboxymuconolactone decarboxylase: FraEuI1c_2031, FraEuI1c_1392, FraEuI1c_1458, FraEuI1c_4390, FraEuI1c_5399.
* 4-Hydroxybenzoate <=> 3,4-Dihydroxybenzoate. 4-Hydroxybenzoate + Oxygen + NADPH + H+ <=> 3,4-Dihydroxybenzoate + NADP+ + H2O (R01298, EC 1.14.13.2). Catalysed by p-hydroxybenzoate 3-monooxygenase: FraEuI1c_2560.
* 3-Hydroxypimeloyl-CoA => 3-Oxopimeloyl-CoA. 3-Hydroxypimeloyl-CoA + NAD+ <=> 3-Oxopimeloyl-CoA + NADH + H+ (R05305, EC 1.1.1.35). Catalysed by 3-hydroxyacyl-CoA dehydrogenase / enoyl-CoA hydratase / 3-hydroxybutyryl-CoA epimerase: FraEuI1c_5724.
* 3-Oxopimeloyl-CoA => Glutaryl-CoA. 3-Oxopimeloyl-CoA + CoA <=> Glutaryl-CoA + Acetyl-CoA (R05586, EC 2.3.1.16). Catalysed by acetyl-CoA acyltransferase: FraEuI1c_2487, FraEuI1c_2284, FraEuI1c_2788, FraEuI1c_4202, FraEuI1c_4549, FraEuI1c_5441, FraEuI1c_3234, FraEuI1c_3802, FraEuI1c_5285, FraEuI1c_5434.
* Crotonoyl-CoA => (S)-3-Hydroxybutanoyl-CoA. (S)-3-Hydroxybutanoyl-CoA <=> Crotonoyl-CoA + H2O (R03026, EC 4.2.1.17). Catalysed by enoyl-CoA hydratase: FraEuI1c_5229; 3-hydroxyacyl-CoA dehydrogenase / enoyl-CoA hydratase / 3-hydroxybutyryl-CoA epimerase: FraEuI1c_5724.
* (S)-3-Hydroxybutanoyl-CoA => Acetoacetyl-CoA. (S)-3-Hydroxybutanoyl-CoA + NADP+ <=> Acetoacetyl-CoA + NADPH + H+ (R01976, EC 1.1.1.157). Catalysed by 3-hydroxybutyryl-CoA dehydrogenase: FraEuI1c_0952, FraEuI1c_2088.
* Acetoacetyl-CoA => Acetyl-CoA. 2 Acetyl-CoA <=> CoA + Acetoacetyl-CoA (R00238, EC 2.3.1.16, 2.3.1.9). Catalysed by acetyl-CoA C-acetyltransferase: FraEuI1c_5255, FraEuI1c_5641, FraEuI1c_5725, FraEuI1c_5456, FraEuI1c_1252, FraEuI1c_1370, FraEuI1c_0069, FraEuI1c_0959, FraEuI1c_1893, FraEuI1c_3337, FraEuI1c_2516; acetyl-CoA acyltransferase: FraEuI1c_2487, FraEuI1c_2284, FraEuI1c_2788, FraEuI1c_4202, FraEuI1c_4549, FraEuI1c_5441, FraEuI1c_3234, FraEuI1c_3802, FraEuI1c_5285, FraEuI1c_5434.
* 3-Sulfocatechol => 2-Hydroxymuconate. 3-Sulfocatechol + Oxygen + H2O <=> 2-Hydroxymuconate + Sulfite (R07795, EC 1.13.11.2). Catalysed by catechol 2,3-dioxygenase: FraEuI1c_6011.
